Organism: Zea mays Ki11
Source: MaizeGDB_E2P2_Ki11 E2P2 pathway table (computationally predicted pathway/genome database)

Reaction steps:
1. coenzyme A + acetate + ATP <=> acetyl-CoA + diphosphate + AMP (EC 6.2.1.1)
   enzyme: acetate--CoA ligase, encoded by Zm00030ab014710, Zm00030ab061320, Zm00030ab083860, Zm00030ab185350, Zm00030ab200220, Zm00030ab244240, Zm00030ab312920, Zm00030ab398890

Genes (8): Zm00030ab014710, Zm00030ab061320, Zm00030ab083860, Zm00030ab185350, Zm00030ab200220, Zm00030ab244240, Zm00030ab312920, Zm00030ab398890

Pathway name: acetate conversion to acetyl-CoA

Identifier: PWY0-1313
Synonyms: acetic acid conversion to acetyl-CoA
Pathway class: Carboxylic Acid Degradation
Evidence in the reference record: experimental

Summary (from the reference record of this pathway):
This pathway is widely spread, and is found in archaea, bacteria and eukarya.

When halophilic archaebacteria grow on glucose they form acetate which is excreted into the medium. This conversion is catalyzed by the enzyme acetate-CoA ligase (ADP-forming) (see acetate formation from acetyl-CoA II). In stationary phase the cells consume the excreted acetate, in a pathway that involves its conversion back to acetyl-CoA. This reverse reaction is not catalyzed by acetate-CoA ligase (ADP-forming), but by acetyl-CoA synthetase (AMP-forming) [PMID 11409546].

In yeasts, respiratory dissimilation of pyruvate is initiated by its conversion into acetyl-CoA, which occurs either a direct reaction catalyzed by the mitochondrial pyruvate dehydrogenase complex, or via an indirect route, involving pyruvate decarboxylase, acetaldehyde dehydrogenase and acetyl-coenzyme A synthetase [PMID 13522696, 8012582].

Acetate plays multiple roles in the metabolism of Escherichia coli K-12. In the absence of other substrates acetate can serve as a total source of carbon and energy. The acs pathway (named after the acs gene, which encodes acetyl-CoA synthetase (AMP-forming) in this organism) is an inducible pathway that plays a major role in the aerobic utilization of acetate. Mutant strains blocked in the acs pathway grow poorly on acetate. Mutants blocked in both pathways are unable to grow on acetate. Because it is a high-affinity system, the acs pathway is the major scavenger of acetate when extracellular concentrations of it are low. It also enables Escherichia coli to utilize propanoate. Reviewed in Clark, D.P. and John E. Cronan. EcoSal module 3.4.4 [ECOSAL].
